Protein assembly in Delphinapterus leucas
Subsystem of 9749 (GEMsforTrophicLevels), a genome-scale metabolic model of Delphinapterus leucas. It holds 24 reactions and 13 genes.

- 1827 ATP + 13 glycyl-tRNA(gly) + 1828 H2O + 63 L-alanyl-tRNA(ala) + 27 L-arginyl-tRNA(arg) + 17 L-asparaginyl-tRNA(asn) + 36 L-aspartyl-tRNA(asp) + 35 L-cysteinyl-tRNA(cys) + 20 L-glutaminyl-tRNA(gln) + 62 L-glutamyl-tRNA(glu) + 16 L-histidyl-tRNA(his) + 9 L-isoleucyl-tRNA(ile) + 64 L-leucyl-tRNA(leu) + 60 L-lysyl-tRNA(lys) + 7 L-methionyl-tRNA(met) + 35 L-phenylalanyl-tRNA(phe) + 24 L-prolyl-tRNA(pro) + 28 L-seryl-tRNA(ser) + 29 L-threonyl-tRNA(thr) + 2 L-tryptophanyl-tRNA(trp) + 19 L-tyrosyl-tRNA(tyr) + 43 L-valyl-tRNA(val) -> 1827 ADP + albumin + 2425 H+ + 1827 Pi + 63 tRNA(ala) + 27 tRNA(arg) + 17 tRNA(asn) + 36 tRNA(asp) + 35 tRNA(cys) + 20 tRNA(gln) + 62 tRNA(glu) + 13 tRNA(gly) + 16 tRNA(his) + 9 tRNA(ile) + 64 tRNA(leu) + 60 tRNA(lys) + 7 tRNA(met) + 35 tRNA(phe) + 24 tRNA(pro) + 28 tRNA(ser) + 29 tRNA(thr) + 2 tRNA(trp) + 19 tRNA(tyr) + 43 tRNA(val) in the cytosol. HMR_5151, encoded by ALB.
- 1269 ATP + 16 glycyl-tRNA(gly) + 1270 H2O + 34 L-alanyl-tRNA(ala) + 16 L-arginyl-tRNA(arg) + 19 L-asparaginyl-tRNA(asn) + 25 L-aspartyl-tRNA(asp) + 3 L-cysteinyl-tRNA(cys) + 17 L-glutaminyl-tRNA(gln) + 29 L-glutamyl-tRNA(glu) + 9 L-histidyl-tRNA(his) + 20 L-isoleucyl-tRNA(ile) + 59 L-leucyl-tRNA(leu) + 26 L-lysyl-tRNA(lys) + 14 L-methionyl-tRNA(met) + 25 L-phenylalanyl-tRNA(phe) + 16 L-prolyl-tRNA(pro) + 30 L-seryl-tRNA(ser) + 29 L-threonyl-tRNA(thr) + 3 L-tryptophanyl-tRNA(trp) + 9 L-tyrosyl-tRNA(tyr) + 24 L-valyl-tRNA(val) -> 1269 ADP + antichymotrypsin + 1680 H+ + 1269 Pi + 34 tRNA(ala) + 16 tRNA(arg) + 19 tRNA(asn) + 25 tRNA(asp) + 3 tRNA(cys) + 17 tRNA(gln) + 29 tRNA(glu) + 16 tRNA(gly) + 9 tRNA(his) + 20 tRNA(ile) + 59 tRNA(leu) + 26 tRNA(lys) + 14 tRNA(met) + 25 tRNA(phe) + 16 tRNA(pro) + 30 tRNA(ser) + 29 tRNA(thr) + 3 tRNA(trp) + 9 tRNA(tyr) + 24 tRNA(val) in the cytosol. HMR_5152, encoded by LOC111176120 or LOC111176118.
- 1254 ATP + 24 glycyl-tRNA(gly) + 1255 H2O + 26 L-alanyl-tRNA(ala) + 7 L-arginyl-tRNA(arg) + 19 L-asparaginyl-tRNA(asn) + 24 L-aspartyl-tRNA(asp) + 3 L-cysteinyl-tRNA(cys) + 18 L-glutaminyl-tRNA(gln) + 32 L-glutamyl-tRNA(glu) + 13 L-histidyl-tRNA(his) + 20 L-isoleucyl-tRNA(ile) + 51 L-leucyl-tRNA(leu) + 34 L-lysyl-tRNA(lys) + 10 L-methionyl-tRNA(met) + 27 L-phenylalanyl-tRNA(phe) + 19 L-prolyl-tRNA(pro) + 25 L-seryl-tRNA(ser) + 30 L-threonyl-tRNA(thr) + 3 L-tryptophanyl-tRNA(trp) + 6 L-tyrosyl-tRNA(tyr) + 27 L-valyl-tRNA(val) -> 1254 ADP + antitrypsin + 1657 H+ + 1254 Pi + 26 tRNA(ala) + 7 tRNA(arg) + 19 tRNA(asn) + 24 tRNA(asp) + 3 tRNA(cys) + 18 tRNA(gln) + 32 tRNA(glu) + 24 tRNA(gly) + 13 tRNA(his) + 20 tRNA(ile) + 51 tRNA(leu) + 34 tRNA(lys) + 10 tRNA(met) + 27 tRNA(phe) + 19 tRNA(pro) + 25 tRNA(ser) + 30 tRNA(thr) + 3 tRNA(trp) + 6 tRNA(tyr) + 27 tRNA(val) in the cytosol. HMR_5153, encoded by SERPINA1.
- 13683 ATP + 207 glycyl-tRNA(gly) + 13684 H2O + 275 L-alanyl-tRNA(ala) + 150 L-arginyl-tRNA(arg) + 247 L-asparaginyl-tRNA(asn) + 233 L-aspartyl-tRNA(asp) + 25 L-cysteinyl-tRNA(cys) + 230 L-glutaminyl-tRNA(gln) + 298 L-glutamyl-tRNA(glu) + 115 L-histidyl-tRNA(his) + 285 L-isoleucyl-tRNA(ile) + 533 L-leucyl-tRNA(leu) + 357 L-lysyl-tRNA(lys) + 79 L-methionyl-tRNA(met) + 224 L-phenylalanyl-tRNA(phe) + 171 L-prolyl-tRNA(pro) + 392 L-seryl-tRNA(ser) + 300 L-threonyl-tRNA(thr) + 37 L-tryptophanyl-tRNA(trp) + 151 L-tyrosyl-tRNA(tyr) + 252 L-valyl-tRNA(val) -> 13683 ADP + apoB100 + 18220 H+ + 13683 Pi + 275 tRNA(ala) + 150 tRNA(arg) + 247 tRNA(asn) + 233 tRNA(asp) + 25 tRNA(cys) + 230 tRNA(gln) + 298 tRNA(glu) + 207 tRNA(gly) + 115 tRNA(his) + 285 tRNA(ile) + 533 tRNA(leu) + 357 tRNA(lys) + 79 tRNA(met) + 224 tRNA(phe) + 171 tRNA(pro) + 392 tRNA(ser) + 300 tRNA(thr) + 37 tRNA(trp) + 151 tRNA(tyr) + 252 tRNA(val) in the cytosol. HMR_5154, encoded by APOB.
- 372 ATP + 6 glycyl-tRNA(gly) + 373 H2O + 11 L-alanyl-tRNA(ala) + 9 L-arginyl-tRNA(arg) + L-asparaginyl-tRNA(asn) + 8 L-aspartyl-tRNA(asp) + 2 L-cysteinyl-tRNA(cys) + 7 L-glutaminyl-tRNA(gln) + 5 L-glutamyl-tRNA(glu) + L-histidyl-tRNA(his) + 4 L-isoleucyl-tRNA(ile) + 20 L-leucyl-tRNA(leu) + 4 L-lysyl-tRNA(lys) + 5 L-methionyl-tRNA(met) + 3 L-phenylalanyl-tRNA(phe) + 9 L-prolyl-tRNA(pro) + 8 L-seryl-tRNA(ser) + 6 L-threonyl-tRNA(thr) + 4 L-tyrosyl-tRNA(tyr) + 11 L-valyl-tRNA(val) -> 372 ADP + apo-[ACP] + 496 H+ + 372 Pi + 11 tRNA(ala) + 9 tRNA(arg) + tRNA(asn) + 8 tRNA(asp) + 2 tRNA(cys) + 7 tRNA(gln) + 5 tRNA(glu) + 6 tRNA(gly) + tRNA(his) + 4 tRNA(ile) + 20 tRNA(leu) + 4 tRNA(lys) + 5 tRNA(met) + 3 tRNA(phe) + 9 tRNA(pro) + 8 tRNA(ser) + 6 tRNA(thr) + 4 tRNA(tyr) + 11 tRNA(val) in the cytosol. HMR_5155, no gene assigned.
- 261 ATP + 3 glycyl-tRNA(gly) + 262 H2O + 3 L-alanyl-tRNA(ala) + L-arginyl-tRNA(arg) + L-asparaginyl-tRNA(asn) + 13 L-aspartyl-tRNA(asp) + L-cysteinyl-tRNA(cys) + 3 L-glutaminyl-tRNA(gln) + 9 L-glutamyl-tRNA(glu) + L-histidyl-tRNA(his) + 8 L-isoleucyl-tRNA(ile) + 10 L-leucyl-tRNA(leu) + 7 L-lysyl-tRNA(lys) + 5 L-methionyl-tRNA(met) + 3 L-phenylalanyl-tRNA(phe) + 5 L-prolyl-tRNA(pro) + 3 L-seryl-tRNA(ser) + L-threonyl-tRNA(thr) + 4 L-tyrosyl-tRNA(tyr) + 6 L-valyl-tRNA(val) -> 261 ADP + 334 H+ + mitoApo-[ACP] + 261 Pi + 3 tRNA(ala) + tRNA(arg) + tRNA(asn) + 13 tRNA(asp) + tRNA(cys) + 3 tRNA(gln) + 9 tRNA(glu) + 3 tRNA(gly) + tRNA(his) + 8 tRNA(ile) + 10 tRNA(leu) + 7 tRNA(lys) + 5 tRNA(met) + 3 tRNA(phe) + 5 tRNA(pro) + 3 tRNA(ser) + tRNA(thr) + 4 tRNA(tyr) + 6 tRNA(val) in the cytosol. HMR_5156, no gene assigned.
- 303 ATP + 5 glycyl-tRNA(gly) + 304 H2O + 7 L-alanyl-tRNA(ala) + 2 L-arginyl-tRNA(arg) + L-asparaginyl-tRNA(asn) + 4 L-aspartyl-tRNA(asp) + 8 L-glutaminyl-tRNA(gln) + 8 L-glutamyl-tRNA(glu) + L-isoleucyl-tRNA(ile) + 15 L-leucyl-tRNA(leu) + 6 L-lysyl-tRNA(lys) + 3 L-methionyl-tRNA(met) + 4 L-phenylalanyl-tRNA(phe) + 5 L-prolyl-tRNA(pro) + 9 L-seryl-tRNA(ser) + 10 L-threonyl-tRNA(thr) + L-tryptophanyl-tRNA(trp) + 5 L-tyrosyl-tRNA(tyr) + 7 L-valyl-tRNA(val) -> 303 ADP + apoC2 + 400 H+ + 303 Pi + 7 tRNA(ala) + 2 tRNA(arg) + tRNA(asn) + 4 tRNA(asp) + 8 tRNA(gln) + 8 tRNA(glu) + 5 tRNA(gly) + tRNA(ile) + 15 tRNA(leu) + 6 tRNA(lys) + 3 tRNA(met) + 4 tRNA(phe) + 5 tRNA(pro) + 9 tRNA(ser) + 10 tRNA(thr) + tRNA(trp) + 5 tRNA(tyr) + 7 tRNA(val) in the cytosol. HMR_5158, encoded by APOC2.
- 297 ATP + 3 glycyl-tRNA(gly) + 298 H2O + 15 L-alanyl-tRNA(ala) + 4 L-arginyl-tRNA(arg) + 7 L-aspartyl-tRNA(asp) + 6 L-glutaminyl-tRNA(gln) + 5 L-glutamyl-tRNA(glu) + L-histidyl-tRNA(his) + 11 L-leucyl-tRNA(leu) + 6 L-lysyl-tRNA(lys) + 3 L-methionyl-tRNA(met) + 4 L-phenylalanyl-tRNA(phe) + 3 L-prolyl-tRNA(pro) + 12 L-seryl-tRNA(ser) + 5 L-threonyl-tRNA(thr) + 3 L-tryptophanyl-tRNA(trp) + 2 L-tyrosyl-tRNA(tyr) + 9 L-valyl-tRNA(val) -> 297 ADP + apoC3 + 394 H+ + 297 Pi + 15 tRNA(ala) + 4 tRNA(arg) + 7 tRNA(asp) + 6 tRNA(gln) + 5 tRNA(glu) + 3 tRNA(gly) + tRNA(his) + 11 tRNA(leu) + 6 tRNA(lys) + 3 tRNA(met) + 4 tRNA(phe) + 3 tRNA(pro) + 12 tRNA(ser) + 5 tRNA(thr) + 3 tRNA(trp) + 2 tRNA(tyr) + 9 tRNA(val) in the cytosol. HMR_5159, encoded by APOC3.
- 8022 ATP + 262 glycyl-tRNA(gly) + 8023 H2O + 134 L-alanyl-tRNA(ala) + 134 L-arginyl-tRNA(arg) + 138 L-asparaginyl-tRNA(asn) + 176 L-aspartyl-tRNA(asp) + 48 L-cysteinyl-tRNA(cys) + 110 L-glutaminyl-tRNA(gln) + 186 L-glutamyl-tRNA(glu) + 62 L-histidyl-tRNA(his) + 104 L-isoleucyl-tRNA(ile) + 166 L-leucyl-tRNA(leu) + 154 L-lysyl-tRNA(lys) + 48 L-methionyl-tRNA(met) + 98 L-phenylalanyl-tRNA(phe) + 114 L-prolyl-tRNA(pro) + 278 L-seryl-tRNA(ser) + 182 L-threonyl-tRNA(thr) + 60 L-tryptophanyl-tRNA(trp) + 98 L-tyrosyl-tRNA(tyr) + 122 L-valyl-tRNA(val) -> 8022 ADP + fibrinogen + 10622 H+ + 8022 Pi + 134 tRNA(ala) + 134 tRNA(arg) + 138 tRNA(asn) + 176 tRNA(asp) + 48 tRNA(cys) + 110 tRNA(gln) + 186 tRNA(glu) + 262 tRNA(gly) + 62 tRNA(his) + 104 tRNA(ile) + 166 tRNA(leu) + 154 tRNA(lys) + 48 tRNA(met) + 98 tRNA(phe) + 114 tRNA(pro) + 278 tRNA(ser) + 182 tRNA(thr) + 60 tRNA(trp) + 98 tRNA(tyr) + 122 tRNA(val) in the cytosol. HMR_5160, encoded by FGA.
- 1218 ATP + 31 glycyl-tRNA(gly) + 1219 H2O + 30 L-alanyl-tRNA(ala) + 9 L-arginyl-tRNA(arg) + 21 L-asparaginyl-tRNA(asn) + 25 L-aspartyl-tRNA(asp) + 12 L-cysteinyl-tRNA(cys) + 17 L-glutaminyl-tRNA(gln) + 25 L-glutamyl-tRNA(glu) + 13 L-histidyl-tRNA(his) + 18 L-isoleucyl-tRNA(ile) + 31 L-leucyl-tRNA(leu) + 35 L-lysyl-tRNA(lys) + 5 L-methionyl-tRNA(met) + 8 L-phenylalanyl-tRNA(phe) + 21 L-prolyl-tRNA(pro) + 18 L-seryl-tRNA(ser) + 22 L-threonyl-tRNA(thr) + 8 L-tryptophanyl-tRNA(trp) + 21 L-tyrosyl-tRNA(tyr) + 36 L-valyl-tRNA(val) -> 1218 ADP + 1618 H+ + haptoglobin + 1218 Pi + 30 tRNA(ala) + 9 tRNA(arg) + 21 tRNA(asn) + 25 tRNA(asp) + 12 tRNA(cys) + 17 tRNA(gln) + 25 tRNA(glu) + 31 tRNA(gly) + 13 tRNA(his) + 18 tRNA(ile) + 31 tRNA(leu) + 35 tRNA(lys) + 5 tRNA(met) + 8 tRNA(phe) + 21 tRNA(pro) + 18 tRNA(ser) + 22 tRNA(thr) + 8 tRNA(trp) + 21 tRNA(tyr) + 36 tRNA(val) in the cytosol. HMR_5161, no gene assigned.
- 2430 ATP + 62 glycyl-tRNA(gly) + 2431 H2O + 37 L-alanyl-tRNA(ala) + 42 L-arginyl-tRNA(arg) + 40 L-asparaginyl-tRNA(asn) + 36 L-aspartyl-tRNA(asp) + 48 L-cysteinyl-tRNA(cys) + 31 L-glutaminyl-tRNA(gln) + 56 L-glutamyl-tRNA(glu) + 24 L-histidyl-tRNA(his) + 22 L-isoleucyl-tRNA(ile) + 48 L-leucyl-tRNA(leu) + 49 L-lysyl-tRNA(lys) + 11 L-methionyl-tRNA(met) + 21 L-phenylalanyl-tRNA(phe) + 69 L-prolyl-tRNA(pro) + 56 L-seryl-tRNA(ser) + 61 L-threonyl-tRNA(thr) + 19 L-tryptophanyl-tRNA(trp) + 30 L-tyrosyl-tRNA(tyr) + 48 L-valyl-tRNA(val) -> 2430 ADP + 3239 H+ + 2430 Pi + plasminogen + 37 tRNA(ala) + 42 tRNA(arg) + 40 tRNA(asn) + 36 tRNA(asp) + 48 tRNA(cys) + 31 tRNA(gln) + 56 tRNA(glu) + 62 tRNA(gly) + 24 tRNA(his) + 22 tRNA(ile) + 48 tRNA(leu) + 49 tRNA(lys) + 11 tRNA(met) + 21 tRNA(phe) + 69 tRNA(pro) + 56 tRNA(ser) + 61 tRNA(thr) + 19 tRNA(trp) + 30 tRNA(tyr) + 48 tRNA(val) in the cytosol. HMR_5162, encoded by PLG.
- 1866 ATP + 49 glycyl-tRNA(gly) + 1867 H2O + 42 L-alanyl-tRNA(ala) + 44 L-arginyl-tRNA(arg) + 25 L-asparaginyl-tRNA(asn) + 35 L-aspartyl-tRNA(asp) + 26 L-cysteinyl-tRNA(cys) + 26 L-glutaminyl-tRNA(gln) + 51 L-glutamyl-tRNA(glu) + 13 L-histidyl-tRNA(his) + 22 L-isoleucyl-tRNA(ile) + 51 L-leucyl-tRNA(leu) + 29 L-lysyl-tRNA(lys) + 9 L-methionyl-tRNA(met) + 21 L-phenylalanyl-tRNA(phe) + 33 L-prolyl-tRNA(pro) + 38 L-seryl-tRNA(ser) + 36 L-threonyl-tRNA(thr) + 14 L-tryptophanyl-tRNA(trp) + 21 L-tyrosyl-tRNA(tyr) + 37 L-valyl-tRNA(val) -> 1866 ADP + 2475 H+ + 1866 Pi + prothrombin + 42 tRNA(ala) + 44 tRNA(arg) + 25 tRNA(asn) + 35 tRNA(asp) + 26 tRNA(cys) + 26 tRNA(gln) + 51 tRNA(glu) + 49 tRNA(gly) + 13 tRNA(his) + 22 tRNA(ile) + 51 tRNA(leu) + 29 tRNA(lys) + 9 tRNA(met) + 21 tRNA(phe) + 33 tRNA(pro) + 38 tRNA(ser) + 36 tRNA(thr) + 14 tRNA(trp) + 21 tRNA(tyr) + 37 tRNA(val) in the cytosol. HMR_5163, encoded by F2.
- 2094 ATP + 52 glycyl-tRNA(gly) + 2095 H2O + 61 L-alanyl-tRNA(ala) + 27 L-arginyl-tRNA(arg) + 34 L-asparaginyl-tRNA(asn) + 45 L-aspartyl-tRNA(asp) + 40 L-cysteinyl-tRNA(cys) + 17 L-glutaminyl-tRNA(gln) + 42 L-glutamyl-tRNA(glu) + 19 L-histidyl-tRNA(his) + 15 L-isoleucyl-tRNA(ile) + 65 L-leucyl-tRNA(leu) + 58 L-lysyl-tRNA(lys) + 10 L-methionyl-tRNA(met) + 28 L-phenylalanyl-tRNA(phe) + 32 L-prolyl-tRNA(pro) + 41 L-seryl-tRNA(ser) + 30 L-threonyl-tRNA(thr) + 8 L-tryptophanyl-tRNA(trp) + 26 L-tyrosyl-tRNA(tyr) + 48 L-valyl-tRNA(val) -> [apotransferin] + 2094 ADP + 2790 H+ + 2094 Pi + 61 tRNA(ala) + 27 tRNA(arg) + 34 tRNA(asn) + 45 tRNA(asp) + 40 tRNA(cys) + 17 tRNA(gln) + 42 tRNA(glu) + 52 tRNA(gly) + 19 tRNA(his) + 15 tRNA(ile) + 65 tRNA(leu) + 58 tRNA(lys) + 10 tRNA(met) + 28 tRNA(phe) + 32 tRNA(pro) + 41 tRNA(ser) + 30 tRNA(thr) + 8 tRNA(trp) + 26 tRNA(tyr) + 48 tRNA(val) in the cytosol. HMR_5164, encoded by TFRC.
- 951 ATP + 18 glycyl-tRNA(gly) + 952 H2O + 39 L-alanyl-tRNA(ala) + 34 L-arginyl-tRNA(arg) + L-asparaginyl-tRNA(asn) + 11 L-aspartyl-tRNA(asp) + 2 L-cysteinyl-tRNA(cys) + 32 L-glutaminyl-tRNA(gln) + 40 L-glutamyl-tRNA(glu) + 2 L-histidyl-tRNA(his) + 2 L-isoleucyl-tRNA(ile) + 41 L-leucyl-tRNA(leu) + 13 L-lysyl-tRNA(lys) + 8 L-methionyl-tRNA(met) + 4 L-phenylalanyl-tRNA(phe) + 8 L-prolyl-tRNA(pro) + 14 L-seryl-tRNA(ser) + 12 L-threonyl-tRNA(thr) + 8 L-tryptophanyl-tRNA(trp) + 4 L-tyrosyl-tRNA(tyr) + 24 L-valyl-tRNA(val) -> 951 ADP + apoE + 1264 H+ + 951 Pi + 39 tRNA(ala) + 34 tRNA(arg) + tRNA(asn) + 11 tRNA(asp) + 2 tRNA(cys) + 32 tRNA(gln) + 40 tRNA(glu) + 18 tRNA(gly) + 2 tRNA(his) + 2 tRNA(ile) + 41 tRNA(leu) + 13 tRNA(lys) + 8 tRNA(met) + 4 tRNA(phe) + 8 tRNA(pro) + 14 tRNA(ser) + 12 tRNA(thr) + 8 tRNA(trp) + 4 tRNA(tyr) + 24 tRNA(val) in the cytosol. HMR_5165, encoded by APOE.
- 801 ATP + 11 glycyl-tRNA(gly) + 802 H2O + 23 L-alanyl-tRNA(ala) + 17 L-arginyl-tRNA(arg) + 5 L-asparaginyl-tRNA(asn) + 16 L-aspartyl-tRNA(asp) + 19 L-glutaminyl-tRNA(gln) + 30 L-glutamyl-tRNA(glu) + 6 L-histidyl-tRNA(his) + 41 L-leucyl-tRNA(leu) + 22 L-lysyl-tRNA(lys) + 4 L-methionyl-tRNA(met) + 8 L-phenylalanyl-tRNA(phe) + 10 L-prolyl-tRNA(pro) + 16 L-seryl-tRNA(ser) + 12 L-threonyl-tRNA(thr) + 5 L-tryptophanyl-tRNA(trp) + 7 L-tyrosyl-tRNA(tyr) + 15 L-valyl-tRNA(val) -> 801 ADP + apoA1 + 1061 H+ + 801 Pi + 23 tRNA(ala) + 17 tRNA(arg) + 5 tRNA(asn) + 16 tRNA(asp) + 19 tRNA(gln) + 30 tRNA(glu) + 11 tRNA(gly) + 6 tRNA(his) + 41 tRNA(leu) + 22 tRNA(lys) + 4 tRNA(met) + 8 tRNA(phe) + 10 tRNA(pro) + 16 tRNA(ser) + 12 tRNA(thr) + 5 tRNA(trp) + 7 tRNA(tyr) + 15 tRNA(val) in the cytosol. HMR_5166 (EC 3.4.24.19), encoded by BMP1.
- 315 ATP + 5 glycyl-tRNA(gly) + 316 H2O + 8 L-alanyl-tRNA(ala) + 3 L-asparaginyl-tRNA(asn) + 7 L-aspartyl-tRNA(asp) + 5 L-cysteinyl-tRNA(cys) + 5 L-glutaminyl-tRNA(gln) + 10 L-glutamyl-tRNA(glu) + L-histidyl-tRNA(his) + 4 L-isoleucyl-tRNA(ile) + 6 L-leucyl-tRNA(leu) + 12 L-lysyl-tRNA(lys) + 3 L-methionyl-tRNA(met) + 9 L-phenylalanyl-tRNA(phe) + 3 L-prolyl-tRNA(pro) + 7 L-seryl-tRNA(ser) + 4 L-threonyl-tRNA(thr) + L-tryptophanyl-tRNA(trp) + L-tyrosyl-tRNA(tyr) + 11 L-valyl-tRNA(val) -> 315 ADP + 415 H+ + 315 Pi + thioredoxin + 8 tRNA(ala) + 3 tRNA(asn) + 7 tRNA(asp) + 5 tRNA(cys) + 5 tRNA(gln) + 10 tRNA(glu) + 5 tRNA(gly) + tRNA(his) + 4 tRNA(ile) + 6 tRNA(leu) + 12 tRNA(lys) + 3 tRNA(met) + 9 tRNA(phe) + 3 tRNA(pro) + 7 tRNA(ser) + 4 tRNA(thr) + tRNA(trp) + tRNA(tyr) + 11 tRNA(val) in the cytosol. HMR_5167, no gene assigned. PMID 14702039, 15164053, 16097034, 1874447, 1998498, 2176490, 2785919, 3170595.
- 498 ATP + 10 glycyl-tRNA(gly) + 499 H2O + 11 L-alanyl-tRNA(ala) + 9 L-arginyl-tRNA(arg) + 4 L-asparaginyl-tRNA(asn) + 12 L-aspartyl-tRNA(asp) + 3 L-cysteinyl-tRNA(cys) + 10 L-glutaminyl-tRNA(gln) + 6 L-glutamyl-tRNA(glu) + 3 L-histidyl-tRNA(his) + 9 L-isoleucyl-tRNA(ile) + 15 L-leucyl-tRNA(leu) + 11 L-lysyl-tRNA(lys) + 4 L-methionyl-tRNA(met) + 6 L-phenylalanyl-tRNA(phe) + 12 L-prolyl-tRNA(pro) + 8 L-seryl-tRNA(ser) + 12 L-threonyl-tRNA(thr) + 2 L-tryptophanyl-tRNA(trp) + 2 L-tyrosyl-tRNA(tyr) + 17 L-valyl-tRNA(val) -> 498 ADP + 666 H+ + mitothioredoxin + 498 Pi + 11 tRNA(ala) + 9 tRNA(arg) + 4 tRNA(asn) + 12 tRNA(asp) + 3 tRNA(cys) + 10 tRNA(gln) + 6 tRNA(glu) + 10 tRNA(gly) + 3 tRNA(his) + 9 tRNA(ile) + 15 tRNA(leu) + 11 tRNA(lys) + 4 tRNA(met) + 6 tRNA(phe) + 12 tRNA(pro) + 8 tRNA(ser) + 12 tRNA(thr) + 2 tRNA(trp) + 2 tRNA(tyr) + 17 tRNA(val) in the cytosol. HMR_5168, no gene assigned. PMID 10591208, 12032145, 12080052, 15461802, 15489334, 16195549.
- 855 ATP + 21 glycyl-tRNA(gly) + 856 H2O + 21 L-alanyl-tRNA(ala) + 20 L-arginyl-tRNA(arg) + 11 L-asparaginyl-tRNA(asn) + 10 L-aspartyl-tRNA(asp) + 5 L-cysteinyl-tRNA(cys) + 17 L-glutaminyl-tRNA(gln) + 22 L-glutamyl-tRNA(glu) + 6 L-histidyl-tRNA(his) + 10 L-isoleucyl-tRNA(ile) + 31 L-leucyl-tRNA(leu) + 19 L-lysyl-tRNA(lys) + 12 L-methionyl-tRNA(met) + 6 L-phenylalanyl-tRNA(phe) + 12 L-prolyl-tRNA(pro) + 20 L-seryl-tRNA(ser) + 12 L-threonyl-tRNA(thr) + 5 L-tryptophanyl-tRNA(trp) + 4 L-tyrosyl-tRNA(tyr) + 21 L-valyl-tRNA(val) -> 855 ADP + 1147 H+ + 855 Pi + STAR + 21 tRNA(ala) + 20 tRNA(arg) + 11 tRNA(asn) + 10 tRNA(asp) + 5 tRNA(cys) + 17 tRNA(gln) + 22 tRNA(glu) + 21 tRNA(gly) + 6 tRNA(his) + 10 tRNA(ile) + 31 tRNA(leu) + 19 tRNA(lys) + 12 tRNA(met) + 6 tRNA(phe) + 12 tRNA(pro) + 20 tRNA(ser) + 12 tRNA(thr) + 5 tRNA(trp) + 4 tRNA(tyr) + 21 tRNA(val) in the cytosol. HMR_5169, no gene assigned.
- 579 ATP + 13 glycyl-tRNA(gly) + 580 H2O + 10 L-alanyl-tRNA(ala) + 4 L-arginyl-tRNA(arg) + 3 L-asparaginyl-tRNA(asn) + 9 L-aspartyl-tRNA(asp) + 8 L-cysteinyl-tRNA(cys) + 4 L-glutaminyl-tRNA(gln) + 11 L-glutamyl-tRNA(glu) + 3 L-histidyl-tRNA(his) + 12 L-isoleucyl-tRNA(ile) + 28 L-leucyl-tRNA(leu) + 11 L-lysyl-tRNA(lys) + 4 L-methionyl-tRNA(met) + 5 L-phenylalanyl-tRNA(phe) + 19 L-prolyl-tRNA(pro) + 20 L-seryl-tRNA(ser) + 10 L-threonyl-tRNA(thr) + 3 L-tryptophanyl-tRNA(trp) + 4 L-tyrosyl-tRNA(tyr) + 12 L-valyl-tRNA(val) -> 579 ADP + GM2A + 767 H+ + 579 Pi + 10 tRNA(ala) + 4 tRNA(arg) + 3 tRNA(asn) + 9 tRNA(asp) + 8 tRNA(cys) + 4 tRNA(gln) + 11 tRNA(glu) + 13 tRNA(gly) + 3 tRNA(his) + 12 tRNA(ile) + 28 tRNA(leu) + 11 tRNA(lys) + 4 tRNA(met) + 5 tRNA(phe) + 19 tRNA(pro) + 20 tRNA(ser) + 10 tRNA(thr) + 3 tRNA(trp) + 4 tRNA(tyr) + 12 tRNA(val) in the cytosol. HMR_5170, no gene assigned.
- 975 ATP + 28 glycyl-tRNA(gly) + 976 H2O + 38 L-alanyl-tRNA(ala) + 23 L-arginyl-tRNA(arg) + 5 L-asparaginyl-tRNA(asn) + 14 L-aspartyl-tRNA(asp) + 6 L-cysteinyl-tRNA(cys) + 7 L-glutaminyl-tRNA(gln) + 15 L-glutamyl-tRNA(glu) + 10 L-histidyl-tRNA(his) + 6 L-isoleucyl-tRNA(ile) + 37 L-leucyl-tRNA(leu) + 14 L-lysyl-tRNA(lys) + 14 L-methionyl-tRNA(met) + 10 L-phenylalanyl-tRNA(phe) + 26 L-prolyl-tRNA(pro) + 25 L-seryl-tRNA(ser) + 10 L-threonyl-tRNA(thr) + 3 L-tryptophanyl-tRNA(trp) + 14 L-tyrosyl-tRNA(tyr) + 20 L-valyl-tRNA(val) -> 975 ADP + apocytochrome-C + 1308 H+ + 975 Pi + 38 tRNA(ala) + 23 tRNA(arg) + 5 tRNA(asn) + 14 tRNA(asp) + 6 tRNA(cys) + 7 tRNA(gln) + 15 tRNA(glu) + 28 tRNA(gly) + 10 tRNA(his) + 6 tRNA(ile) + 37 tRNA(leu) + 14 tRNA(lys) + 14 tRNA(met) + 10 tRNA(phe) + 26 tRNA(pro) + 25 tRNA(ser) + 10 tRNA(thr) + 3 tRNA(trp) + 14 tRNA(tyr) + 20 tRNA(val) in the cytosol. HMR_5171, no gene assigned.
- 1050 ATP + 18 glycyl-tRNA(gly) + 1051 H2O + 22 L-alanyl-tRNA(ala) + 12 L-arginyl-tRNA(arg) + 12 L-asparaginyl-tRNA(asn) + 26 L-aspartyl-tRNA(asp) + 6 L-cysteinyl-tRNA(cys) + 14 L-glutaminyl-tRNA(gln) + 15 L-glutamyl-tRNA(glu) + 9 L-histidyl-tRNA(his) + 12 L-isoleucyl-tRNA(ile) + 39 L-leucyl-tRNA(leu) + 18 L-lysyl-tRNA(lys) + 8 L-methionyl-tRNA(met) + 20 L-phenylalanyl-tRNA(phe) + 15 L-prolyl-tRNA(pro) + 31 L-seryl-tRNA(ser) + 25 L-threonyl-tRNA(thr) + 7 L-tryptophanyl-tRNA(trp) + 13 L-tyrosyl-tRNA(tyr) + 28 L-valyl-tRNA(val) -> 1050 ADP + glycogenin + 1389 H+ + 1050 Pi + 22 tRNA(ala) + 12 tRNA(arg) + 12 tRNA(asn) + 26 tRNA(asp) + 6 tRNA(cys) + 14 tRNA(gln) + 15 tRNA(glu) + 18 tRNA(gly) + 9 tRNA(his) + 12 tRNA(ile) + 39 tRNA(leu) + 18 tRNA(lys) + 8 tRNA(met) + 20 tRNA(phe) + 15 tRNA(pro) + 31 tRNA(ser) + 25 tRNA(thr) + 7 tRNA(trp) + 13 tRNA(tyr) + 28 tRNA(val) in the cytosol. HMR_5172, no gene assigned. PMID 10395894, 10721716, 15489334, 8602861, 8661012.
- 1404 ATP + 28 glycyl-tRNA(gly) + 1405 H2O + 31 L-alanyl-tRNA(ala) + 19 L-arginyl-tRNA(arg) + 19 L-asparaginyl-tRNA(asn) + 27 L-aspartyl-tRNA(asp) + 19 L-cysteinyl-tRNA(cys) + 16 L-glutaminyl-tRNA(gln) + 34 L-glutamyl-tRNA(glu) + 13 L-histidyl-tRNA(his) + 29 L-isoleucyl-tRNA(ile) + 47 L-leucyl-tRNA(leu) + 33 L-lysyl-tRNA(lys) + 15 L-methionyl-tRNA(met) + 22 L-phenylalanyl-tRNA(phe) + 20 L-prolyl-tRNA(pro) + 37 L-seryl-tRNA(ser) + 18 L-threonyl-tRNA(thr) + 14 L-tyrosyl-tRNA(tyr) + 27 L-valyl-tRNA(val) -> 1404 ADP + 1863 H+ + 1404 Pi + PPARA + 31 tRNA(ala) + 19 tRNA(arg) + 19 tRNA(asn) + 27 tRNA(asp) + 19 tRNA(cys) + 16 tRNA(gln) + 34 tRNA(glu) + 28 tRNA(gly) + 13 tRNA(his) + 29 tRNA(ile) + 47 tRNA(leu) + 33 tRNA(lys) + 15 tRNA(met) + 22 tRNA(phe) + 20 tRNA(pro) + 37 tRNA(ser) + 18 tRNA(thr) + 14 tRNA(tyr) + 27 tRNA(val) in the cytosol. HMR_5173, no gene assigned.
- 1425 ATP + 32 glycyl-tRNA(gly) + 1426 H2O + 34 L-alanyl-tRNA(ala) + 22 L-arginyl-tRNA(arg) + 20 L-asparaginyl-tRNA(asn) + 22 L-aspartyl-tRNA(asp) + 10 L-cysteinyl-tRNA(cys) + 13 L-glutaminyl-tRNA(gln) + 31 L-glutamyl-tRNA(glu) + 16 L-histidyl-tRNA(his) + 25 L-isoleucyl-tRNA(ile) + 38 L-leucyl-tRNA(leu) + 35 L-lysyl-tRNA(lys) + 7 L-methionyl-tRNA(met) + 21 L-phenylalanyl-tRNA(phe) + 20 L-prolyl-tRNA(pro) + 43 L-seryl-tRNA(ser) + 25 L-threonyl-tRNA(thr) + 9 L-tryptophanyl-tRNA(trp) + 17 L-tyrosyl-tRNA(tyr) + 35 L-valyl-tRNA(val) -> 1425 ADP + 1904 H+ + LPL + 1425 Pi + 34 tRNA(ala) + 22 tRNA(arg) + 20 tRNA(asn) + 22 tRNA(asp) + 10 tRNA(cys) + 13 tRNA(gln) + 31 tRNA(glu) + 32 tRNA(gly) + 16 tRNA(his) + 25 tRNA(ile) + 38 tRNA(leu) + 35 tRNA(lys) + 7 tRNA(met) + 21 tRNA(phe) + 20 tRNA(pro) + 43 tRNA(ser) + 25 tRNA(thr) + 9 tRNA(trp) + 17 tRNA(tyr) + 35 tRNA(val) in the cytosol. HMR_5174, no gene assigned.
- 0.6 alanine + 0.377 arginine + 0.2881 asparagine + 0.359 aspartate + 0.145 cysteine + 0.386 glutamate + 0.322 glutamine + 0.538 glycine + 0.143 histidine + 0.324 isoleucine + 0.564 leucine + 0.57 lysine + 0.138 methionine + 0.219 phenylalanine + 0.313 proline + 0.43 serine + 0.386 threonine + 0.044 tryptophan + 0.182 tyrosine + 0.416 valine -> [protein] in the cytosol. PROTEIN BS, no gene assigned.